Organism: Candidatus Desulfofervidus auxilii. Proteins placed by automatic annotation (unreviewed entries).

Sub-pathway: IMP from hypoxanthine
Step 1 of 1: hypoxanthine phosphoribosyltransferase (EC 2.4.2.8). Genes: HS1_001420 (A0A7U4QKV3)
  GMP + diphosphate = guanine + 5-phospho-alpha-D-ribose 1-diphosphate [RHEA:25424]
  IMP + diphosphate = hypoxanthine + 5-phospho-alpha-D-ribose 1-diphosphate [RHEA:17973]

Pathway: IMP biosynthesis via salvage pathway (purine metabolism) in Candidatus Desulfofervidus auxilii.
